metal handling > regulation
Chlamydomonas reinhardtii, MapMan bin assignment (MapMan 3, JGI v5.5)

Identifier: 15.3
Parent bin: metal handling

Genes assigned to this bin (1):
- CHLRE_12g542850v5 (uncharacterized protein)
